A KEGG organism pathway
Organism: Xanthomonas euvesicatoria pv. citrumelo F1 (Prokaryotes > Bacteria > other Gammaproteobacteria > Xanthomonas)
Projected from a reference pathway through KEGG orthologs, so not all of it need apply to this organism.

[Reactions]
- L-Methionine => S-Adenosyl-L-methionine. Orthophosphate + Diphosphate + S-Adenosyl-L-methionine <=> ATP + L-Methionine + H2O (R00177, EC 2.5.1.6). Catalysed by S-adenosylmethionine synthetase: metK (XACM_0809).
- cis-beta-D-Glucosyl-2-hydroxycinnamate => cis-2-Hydroxycinnamate. cis-beta-D-Glucosyl-2-hydroxycinnamate + H2O <=> cis-2-Hydroxycinnamate + D-Glucose (R04998, EC 3.2.1.21). Catalysed by beta-glucosidase: bglS (XACM_1437), celD (XACM_1816), XACM_2997, bglX (XACM_3763), XACM_4105.
- 3-Dehydroshikimate => 3,5-Dehydroshikimate. 3-Dehydroshikimate + NADP+ <=> 3,5-Dehydroshikimate + NADPH + H+ (R12885, EC 1.1.1.25). Catalysed by shikimate dehydrogenase: aroE (XACM_3904).

This pathway is Biosynthesis of various plant secondary metabolites - Xanthomonas euvesicatoria pv. citrumelo F1.
KEGG pathway xax00999
Class: Metabolism > Biosynthesis of other secondary metabolites
